Transport, Outer Membrane Porin in Legionella drancourtii LLAP12
Subsystem of EMBL GEMs Legionella drancourtii LLAP12, a genome-scale metabolic model of Legionella drancourtii LLAP12. It holds 63 reactions and 3 genes.
The model file names no subsystems; reactions are grouped by the subsystem or pathway that their identifiers have in BiGG, VMH, KEGG or MetaCyc, so a group may be only a fragment of its pathway.

1. 23cAMP transport via diffusion (extracellular to periplasm) (23CAMPtex)
   2',3'-Cyclic AMP [extracellular space] <-> 2',3'-Cyclic AMP [periplasm]

2. 4-aminobutyrate transport via diffusion (extracellular to periplasm) (ABUTtex)
   4-Aminobutanoate [extracellular space] <-> 4-Aminobutanoate [periplasm]

3. Acetate transport via diffusion (extracellular to periplasm) (ACtex)
   Acetate [extracellular space] <-> Acetate [periplasm]
   Genes: WP_006869126.1 or WP_040534157.1

4. Adenine transport via diffusion (extracellular to periplasm) (ADEtex)
   Adenine [extracellular space] <-> Adenine [periplasm]

5. Alpha-ketoglutarate transport via diffusion (extracellular to periplasm) (AKGtex)
   2-Oxoglutarate [extracellular space] <-> 2-Oxoglutarate [periplasm]

6. D-alanyl-D-alanine (DalaDala) transport via diffusion (extracellular to periplasm) (ALAALAtex)
   D-Alanyl-D-alanine [extracellular space] <-> D-Alanyl-D-alanine [periplasm]

7. L-asparagine transport via diffusion (extracellular to periplasm) (ASNtex)
   L-Asparagine [extracellular space] <-> L-Asparagine [periplasm]

8. Arsenite transport via diffusion (extracellular to periplasm) (ASO3tex)
   Arsenite [extracellular space] <-> Arsenite [periplasm]

9. Butyrate transport via diffusion (extracellular to periplasm) (BUTtex)
   Butyrate (n-C4:0) [extracellular space] <-> Butyrate (n-C4:0) [periplasm]
   Genes: WP_006869126.1 or WP_040534157.1

10. Calcium (Ca+2) transport via diffusion (extracellular to periplasm) (CA2tex), EC 3.6.3.8
   Calcium [extracellular space] <-> Calcium [periplasm]
   Genes: WP_006869126.1 or WP_040534157.1

11. Cadmium (Cd+2) transport via diffusion (extracellular to periplasm) (CD2tex)
   Cadmium [extracellular space] <-> Cadmium [periplasm]
   Genes: WP_006869126.1 or WP_040534157.1

12. Chitobiose transport via diffusion (extracellular to periplasm) (CHTBStex)
   N,N'-diacetylchitobiose [extracellular space] <-> N,N'-diacetylchitobiose [periplasm]

13. Chloride (Cl-1) transport via diffusion (extracellular to periplasm) (CLtex)
   Chloride [extracellular space] <-> Chloride [periplasm]
   Genes: WP_006869126.1 or WP_040534157.1

14. CO2 transport via diffusion (extracellular to periplasm) (CO2tex)
   CO2 [extracellular space] <-> CO2 [periplasm]
   Genes: WP_006869126.1 or WP_040534157.1

15. Cobalt (Co+2) transport via diffusion (extracellular to periplasm) (COBALT2tex)
   Co2+ [extracellular space] <-> Co2+ [periplasm]
   Genes: WP_006869126.1 or WP_040534157.1

16. Copper (Cu+2) transport via diffusion (extracellular to periplasm) (CU2tex)
   Cu2+ [extracellular space] <-> Cu2+ [periplasm]
   Genes: WP_006869126.1 or WP_040534157.1

17. Copper (Cu+1) transport via diffusion (extracellular to periplasm) (CUtex)
   Cu+ [extracellular space] <-> Cu+ [periplasm]
   Genes: WP_006869126.1 or WP_040534157.1

18. L-cysteine transport via diffusion (extracellular to periplasm) (CYStex)
   L-Cysteine [extracellular space] <-> L-Cysteine [periplasm]

19. Decanoate transport via diffusion (extracellular to periplasm) (DCAtex)
   Decanoate (n-C10:0) [extracellular space] <-> Decanoate (n-C10:0) [periplasm]

20. Ethanol transport via diffusion (extracellular to periplasm) (ETOHtex)
   Ethanol [extracellular space] <-> Ethanol [periplasm]
   Genes: WP_006869126.1 or WP_040534157.1

21. Iron (II) transport via diffusion (extracellular to periplasm) (FE2tex)
   Fe2+ [extracellular space] <-> Fe2+ [periplasm]
   Genes: WP_006869126.1 or WP_040534157.1

22. Iron (III) transport via diffusion (extracellular to periplasm) (FE3tex)
   Fe3+ [extracellular space] <-> Fe3+ [periplasm]
   Genes: WP_006869126.1 or WP_040534157.1

23. Formate transport via diffusion (extracellular to periplasm) (FORtex)
   Formate [extracellular space] <-> Formate [periplasm]
   Genes: WP_006869126.1 or WP_040534157.1

24. Fumarate transport via diffusion (extracellular to periplasm) (FUMtex)
   Fumarate [extracellular space] <-> Fumarate [periplasm]

25. Glycero-3-phosphocholine transport via diffusion (extracellular to periplasm) (G3PCtex)
   Sn-Glycero-3-phosphocholine [extracellular space] <-> Sn-Glycero-3-phosphocholine [periplasm]

26. Glycerophoglycerol transport via diffusion (extracellular to periplasm) (G3PGtex)
   Glycerophosphoglycerol [extracellular space] <-> Glycerophosphoglycerol [periplasm]

27. Glycero-3-phospho-1-inositol transport via diffusion (extracellular to periplasm) (G3PItex)
   Sn-Glycero-3-phospho-1-inositol [extracellular space] <-> Sn-Glycero-3-phospho-1-inositol [periplasm]

28. Glycerophosphserine transport via diffusion (extracellular to periplasm) (G3PStex)
   Glycerophosphoserine [extracellular space] <-> Glycerophosphoserine [periplasm]

29. Beta D-galactose transport via diffusion (extracellular to periplasm) (GALBDtex)
   Beta D-Galactose [extracellular space] <-> Beta D-Galactose [periplasm]

30. Glucose transport via diffusion (extracellular to periplasm) (GLCtex)
   D-Glucose [extracellular space] <-> D-Glucose [periplasm]

31. D-glucuronat transport via diffusion (extracellular to periplasm) (GLCURtex)
   D-Glucuronate [extracellular space] <-> D-Glucuronate [periplasm]
   Genes: WP_006869126.1 or WP_040534157.1

32. L-glutamine transport via diffusion (extracellular to periplasm) (GLNtex)
   L-Glutamine [extracellular space] <-> L-Glutamine [periplasm]

33. Glycerol-2-phosphate transport via diffusion (extracellular to periplasm) (GLYC2Ptex)
   Glycerol 2-phosphate [extracellular space] <-> Glycerol 2-phosphate [periplasm]

34. Glycerol-3-phosphate transport via diffusion (extracellular to periplasm) (GLYC3Ptex)
   Glycerol 3-phosphate [extracellular space] <-> Glycerol 3-phosphate [periplasm]

35. Glycerol transport via diffusion (extracellular to periplasm) (GLYCtex)
   Glycerol [extracellular space] <-> Glycerol [periplasm]
   Genes: WP_006869126.1 or WP_040534157.1

36. H2O transport via diffusion (extracellular to periplasm) (H2Otex)
   H2O [extracellular space] <-> H2O [periplasm]
   Genes: WP_006869126.1 or WP_006869227.1 or WP_040534157.1 (can also be spontaneous)

37. Hydrogen transport via diffusion (extracellular to periplasm) (H2tex)
   H2 [extracellular space] <-> H2 [periplasm]
   Genes: WP_006869126.1 or WP_040534157.1

38. Proton transport via diffusion (extracellular to periplasm) (Htex)
   H+ [extracellular space] <-> H+ [periplasm]
   Genes: WP_006869126.1 or WP_040534157.1

39. Hexanoate transport via diffusion (extracellular to periplasm) (HXAtex)
   Hexanoate (n-C6:0) [extracellular space] <-> Hexanoate (n-C6:0) [periplasm]

40. Indole transport via diffusion (extracellular to periplasm) (INDOLEtex)
   Indole [extracellular space] <-> Indole [periplasm]

41. Potassium transport via diffusion (extracellular to periplasm) (Ktex)
   Potassium [extracellular space] <-> Potassium [periplasm]
   Genes: WP_006869126.1 or WP_040534157.1

42. L-leucine transport via diffusion (extracellular to periplasm) (LEUtex)
   L-Leucine [extracellular space] <-> L-Leucine [periplasm]
   Genes: WP_006869126.1 or WP_040534157.1

43. L-lysine transport via diffusion (extracellular to periplasm) (LYStex)
   L-Lysine [extracellular space] <-> L-Lysine [periplasm]
   Genes: WP_006869126.1 or WP_040534157.1

44. Methanol transport via diffusion (extracellular to periplasm) (MEOHtex)
   Methanol [extracellular space] <-> Methanol [periplasm]
   Genes: WP_006869126.1 or WP_040534157.1

45. Magnesium (Mg+2) transport via diffusion (extracellular to periplasm) (MG2tex)
   Magnesium [extracellular space] <-> Magnesium [periplasm]
   Genes: WP_006869126.1 or WP_040534157.1

46. Manganese (Mn+2) transport via diffusion (extracellular to periplasm) (MNtex)
   Mn2+ [extracellular space] <-> Mn2+ [periplasm]
   Genes: WP_006869126.1 or WP_040534157.1

47. Nitrious oxide transport via diffusion (extracellular to periplasm) (N2Otex)
   Nitrous oxide [extracellular space] <-> Nitrous oxide [periplasm]

48. Sodium transport via diffusion (extracellular to periplasm) (NAtex)
   Sodium [extracellular space] <-> Sodium [periplasm]
   Genes: WP_006869126.1 or WP_040534157.1

49. Ammonia transport via diffusion (extracellular to periplasm) (NH4tex)
   Ammonium [extracellular space] <-> Ammonium [periplasm]
   Genes: WP_006869126.1 or WP_040534157.1 (can also be spontaneous)

50. Nickel transport via diffusion (extracellular to periplasm) (NI2tex)
   Nickel [extracellular space] <-> Nickel [periplasm]
   Genes: WP_006869126.1 or WP_040534157.1

51. Nitrite transport via diffusion (extracellular to periplasm) (NO2tex)
   Nitrite [extracellular space] <-> Nitrite [periplasm]
   Genes: WP_006869126.1 or WP_040534157.1

52. Nitrate transport via diffusion (extracellular to periplasm) (NO3tex)
   Nitrate [extracellular space] <-> Nitrate [periplasm]
   Genes: WP_006869126.1 or WP_040534157.1

53. Oxaloacetate transport via diffusion extracellular to periplasm (OAAtex), EC 5.3.2.2
   Oxaloacetate [extracellular space] <-> Oxaloacetate [periplasm]

54. Octanoate transport via diffusion (extracellular to periplasm) (OCTAtex)
   Octanoate (n-C8:0) [extracellular space] <-> Octanoate (n-C8:0) [periplasm]

55. Orotate transport via diffusion (extracellular to periplasm) (OROTtex)
   Orotate [extracellular space] <-> Orotate [periplasm]

56. Phosphate transport via diffusion (extracellular to periplasm) (PItex)
   Phosphate [extracellular space] <-> Phosphate [periplasm]
   Genes: WP_006869126.1 or WP_040534157.1

57. Propionate transport via diffusion (PPAtex)
   Propionate (n-C3:0) [extracellular space] <-> Propionate (n-C3:0) [periplasm]
   Genes: WP_006869126.1 or WP_040534157.1

58. L-Prolinylglycine transport via diffusion (extracellular to periplasm) (PROGLYtex)
   L-Prolinylglycine [extracellular space] <-> L-Prolinylglycine [periplasm]

59. Pyruvate transport via diffusion (extracellular to periplasm) (PYRtex)
   Pyruvate [extracellular space] <-> Pyruvate [periplasm]
   Genes: WP_006869126.1 or WP_040534157.1

60. Sulfate transport via diffusion (extracellular to periplasm) (SO4tex)
   Sulfate [extracellular space] <-> Sulfate [periplasm]
   Genes: WP_006869126.1 or WP_040534157.1

61. Succinate transport via diffusion (extracellular to periplasm) (SUCCtex)
   Succinate [extracellular space] <-> Succinate [periplasm]

62. L-valine transport via diffusion (extracellular to periplasm) (VALtex)
   L-Valine [extracellular space] <-> L-Valine [periplasm]
   Genes: WP_006869126.1 or WP_040534157.1

63. Zinc (Zn+2) transport via diffusion (extracellular to periplasm) (Zn2tex)
   Zinc [extracellular space] <-> Zinc [periplasm]
   Genes: WP_006869126.1 or WP_040534157.1

Genes: WP_006869126.1, WP_040534157.1, WP_006869227.1